Organism: Cajanus cajan. Proteins placed by automatic annotation (unreviewed entries).

Sub-pathway: 5-aminolevulinate from L-glutamyl-tRNA(Glu)
Step 1 of 2: glutamyl-tRNA reductase (EC 1.2.1.70). Genes: KK1_000709 (A0A151SI96), KK1_002758 (A0A151SNX4), KK1_005289 (A0A151U075)
  (S)-4-amino-5-oxopentanoate + tRNA(Glu) + NADP(+) = L-glutamyl-tRNA(Glu) + NADPH + H(+) [RHEA:12344]

Sub-pathway: coproporphyrinogen-III from 5-aminolevulinate
Step 1 of 4: porphobilinogen synthase (EC 4.2.1.24). Genes: KK1_003184 (A0A151SQ66)
  2 5-aminolevulinate = porphobilinogen + 2 H2O + H(+) [RHEA:24064]
Step 3 of 4: uroporphyrinogen-III synthase (EC 4.2.1.75). Genes: KK1_019138 (A0A151TBW8)
  hydroxymethylbilane = uroporphyrinogen III + H2O [RHEA:18965]
Step 4 of 4: uroporphyrinogen decarboxylase (EC 4.1.1.37). Genes: KK1_020018 (A0A151U9D0)
  uroporphyrinogen III + 4 H(+) = coproporphyrinogen III + 4 CO2 [RHEA:19865]

Sub-pathway: protoporphyrin-IX from protoporphyrinogen-IX
Step 1 of 1: protoporphyrinogen oxidase (EC 1.3.3.4). Genes: KK1_003887 (A0A151SSA5), KK1_017948 (A0A151T8J4)
  protoporphyrinogen IX + 3 O2 = protoporphyrin IX + 3 H2O2 [RHEA:25576]

Not placed at a step:
Other members. Genes: KK1_021668 (A0A151TLW9)

Pathway: protoporphyrin-IX biosynthesis (porphyrin-containing compound metabolism) in Cajanus cajan.
